L-valine degradation in Aequoribacter fuscus

Class: Amino-acid degradation. Proteins placed by automatic annotation (unreviewed entries).

Member: 3-hydroxyisobutyrate dehydrogenase (EC 1.1.1.31). Genes: IMCC3088_2792 (F3L513)
  3-hydroxy-2-methylpropanoate + NAD(+) = 2-methyl-3-oxopropanoate + NADH + H(+) [RHEA:17681]
